Pathway: Oxidative phosphorylation - Aliinostoc maniaoense TIOX60
KEGG pathway amat00190
Organism: Aliinostoc maniaoense TIOX60
The steps and any description are KEGG's general ones. This genome's genes are matched to them by orthology.
Only part of this genome's gene assignments is listed here.
Class: Metabolism > Energy metabolism

[Reactions]
* Ubiquinone + NADH + H+ => Ubiquinol + NAD+. Ubiquinone + NADH + H+ + 4 H+ <=> Ubiquinol + NAD+ + 4 H+ (R11945, EC 7.1.1.2). Catalysed by NAD(P)H-quinone oxidoreductase subunit 1: nuoH (ACPZ3T_02875).

[Other genes on the map]
* ppk1 (ACPZ3T_12380): polyphosphate kinase [K00937; EC 2.7.4.1]
* atpA (ACPZ3T_26090): F-type H+/Na+-transporting ATPase subunit alpha [K02111; EC 7.1.2.2, 7.2.2.1]
* atpC (ACPZ3T_19730): F-type H+-transporting ATPase subunit epsilon [K02114]

[Modules complete in this genome]
* NAD(P)H:quinone oxidoreductase, chloroplasts and cyanobacteria (M00145)
* F-type ATPase, prokaryotes and chloroplasts (M00157)
